Organism: Cytospora leucostoma. Proteins placed by automatic annotation (unreviewed entries).

Sub-pathway: AMP from adenine
Step 1 of 1: adenine phosphoribosyltransferase (EC 2.4.2.7). Genes: VPNG_09073 (A0A423VZA4)
  AMP + diphosphate = 5-phospho-alpha-D-ribose 1-diphosphate + adenine [RHEA:16609]

Sub-pathway: AMP from adenosine
Step 1 of 1: adenosine kinase (EC 2.7.1.20). Genes: VPNG_00730 (A0A423XM66)
  adenosine + ATP = AMP + ADP + H(+) [RHEA:20824]

Pathway: AMP biosynthesis via salvage pathway (purine metabolism) in Cytospora leucostoma.
